Lacto-N-neotetraose biosynthesis in Comamonas flocculans

Class: Glycan metabolism. Proteins placed by automatic annotation (unreviewed entries).

Other members. Genes: FOZ74_05255 (A0A5B8RTQ0)
